GMP biosynthesis in Alkalibacterium olivapovliticus

Class: Purine metabolism. Proteins placed by automatic annotation (unreviewed entries).

Sub-pathway: GMP from XMP (L-Gln route)
Step 1 of 1: GMP synthase (glutamine-hydrolyzing) (EC 6.3.5.2). Genes: guaA (CLV38_10635, A0A2T0W8U2)
  XMP + L-glutamine + ATP + H2O = GMP + L-glutamate + AMP + diphosphate + 2 H(+) [RHEA:11680]
